Murein Biosynthesis in Pseudoruegeria sabulilitoris GJMS 35
Subsystem of EMBL GEMs Pseudoruegeria sabulilitoris GJMS 35, a genome-scale metabolic model of Pseudoruegeria sabulilitoris GJMS 35. It holds 12 reactions and 10 genes.
The model file names no subsystems; reactions are grouped by the subsystem or pathway that their identifiers have in BiGG, VMH, KEGG or MetaCyc, so a group may be only a fragment of its pathway.

reaction | equation | compartment | EC | gene rule | PMID
N-Acetylneuraminate pyruvate-lyase | N-Acetyl-D-mannosamine + H2O + Phosphoenolpyruvate => N-Acetylneuraminate + Phosphate | cytosol | 2.5.1.56 | - | -
Murein D,D-carboxypeptidase (murein5p3p) (periplasm) | H2O + Two linked disacharide pentapeptide and tripeptide murein units (uncrosslinked, middle of chain) => D-Alanine + Two linked disacharide tetrapeptide and tripeptide murein units (uncrosslinked, middle of chain) | periplasm | 3.4.16.4 | WP_068312159.1 or WP_068314822.1 or WP_082739206.1 | -
Murein polymerizing transglycosylase | 2 Undecaprenyl-diphospho-N-acetylmuramoyl-(N-acetylglucosamine)-L-ala-D-glu-meso-2,6-diaminopimeloyl-D-ala-D-ala [cytosol] => 2 H+ [cytosol] + 2 Undecaprenyl diphosphate [cytosol] + Two linked disacharide pentapeptide murein units (uncrosslinked, middle of chain) [periplasm] | several | - | WP_068307624.1 or WP_068310207.1 or WP_068310449.1 or WP_068313194.1 or (WP_068307624.1 and WP_082739269.1) | -
Murein crosslinking transpeptidase 1A:(A2pm->D-ala) (periplasm) | Two linked disacharide pentapeptide murein units (uncrosslinked, middle of chain) => D-Alanine + Two disacharide linked murein units, pentapeptide crosslinked tetrapeptide (A2pm->D-ala) (middle of chain) | periplasm | - | WP_068309017.1 or WP_068310207.1 or WP_068313194.1 | -
Murein D,D-carboxypeptidase (murein5px4p) (periplasm) | H2O + Two disacharide linked murein units, pentapeptide crosslinked tetrapeptide (A2pm->D-ala) (middle of chain) => D-Alanine + Two disacharide linked murein units, tetrapeptide corsslinked tetrapeptide (A2pm->D-ala) (middle of chain) | periplasm | 3.4.16.4 | WP_068312159.1 or WP_068314822.1 or WP_082739206.1 | -
Murein crosslinking transpeptidase 1B:(A2pm->A2pm) (periplasm) | Two linked disacharide pentapeptide murein units (uncrosslinked, middle of chain) => D-Alanyl-D-alanine + Two disacharide linked murein units, pentapeptide corsslinked tripeptide (A2pm->A2pm) (middle of chain) | periplasm | - | WP_068309017.1 or WP_068313194.1 | -
Murein L,D-carboxypeptidase (murein5px3p) (periplasm) | H2O + Two disacharide linked murein units, pentapeptide corsslinked tripeptide (A2pm->A2pm) (middle of chain) => D-Alanyl-D-alanine + Two disacharide linked murein units, tripeptide crosslinked tripeptide (A2pm->A2pm) (middle of chain) | periplasm | 3.4.17.13 | - | -
Murein D,D-carboxypeptidase (murein5p5p) (periplasm) | H2O + Two linked disacharide pentapeptide murein units (uncrosslinked, middle of chain) => D-Alanine + Two linked disacharide pentapeptide and tetrapeptide murein units (uncrosslinked, middle of chain) | periplasm | 3.4.16.4 | WP_068312159.1 or WP_068314822.1 or WP_082739206.1 | -
Murein D,D-carboxypeptidase (murein5p4p) (periplasm) | H2O + Two linked disacharide pentapeptide and tetrapeptide murein units (uncrosslinked, middle of chain) => D-Alanine + Two linked disacharide tetrapeptide murein units (uncrosslinked, middle of chain) | periplasm | 3.4.16.4 | WP_068312159.1 or WP_068314822.1 or WP_082739206.1 | -
Murein polymerizing transglycosylase 2 (three linked units) | Undecaprenyl-diphospho-N-acetylmuramoyl-(N-acetylglucosamine)-L-ala-D-glu-meso-2,6-diaminopimeloyl-D-ala-D-ala [cytosol] + Two linked disacharide pentapeptide murein units (uncrosslinked, middle of chain) [periplasm] => H+ [cytosol] + Undecaprenyl diphosphate [cytosol] + Three linked disacharide pentapeptide murein units (uncrosslinked, middle of chain) [periplasm] | several | - | WP_068307624.1 or WP_068313194.1 or WP_082738866.1 or (WP_068307624.1 and WP_082739269.1) | -
Murein crosslinking transpeptidase 1A:(A2pm->D-ala) (periplasm) | Three linked disacharide pentapeptide murein units (uncrosslinked, middle of chain) => 2 D-Alanine + Three disacharide linked murein units (pentapeptide crosslinked tetrapeptide (A2pm->D-ala) tetrapeptide corsslinked tetrapeptide (A2pm->D-ala)) (middle of chain) | periplasm | - | WP_068309017.1 or WP_068310207.1 or WP_068313194.1 | -
Murein D,D-carboxypeptidase (murein5px4px4p) (periplasm) | H2O + Three disacharide linked murein units (pentapeptide crosslinked tetrapeptide (A2pm->D-ala) tetrapeptide corsslinked tetrapeptide (A2pm->D-ala)) (middle of chain) => D-Alanine + Three disacharide linked murein units (tetrapeptide crosslinked tetrapeptide (A2pm->D-ala) & tetrapeptide corsslinked tetrapeptide (A2pm->D-ala)) (middle of chain) | periplasm | 3.4.16.4 | WP_068312159.1 or WP_068314822.1 or WP_082739206.1 | -

Genes: WP_068309017.1, WP_068310207.1, WP_068313194.1, WP_068312159.1, WP_068314822.1, WP_082739206.1, WP_068307624.1, WP_068310449.1, WP_082739269.1, WP_082738866.1